EMBL GEMs Piscirickettsia salmonis LF 89 ATCC VR 1361: Lipopolysaccharide Biosynthesis / Recycling
Organism: Piscirickettsia salmonis LF 89 ATCC VR 1361
42 reactions and 26 genes.
The model file names no subsystems; reactions are grouped by the subsystem or pathway that their identifiers have in BiGG, VMH, KEGG or MetaCyc, so a group may be only a fragment of its pathway.

1. 3-deoxy -D-manno-octulosonic -acid 8-phosphate synthase, EC 2.5.1.55
   D-Arabinose 5-phosphate + H2O + Phosphoenolpyruvate -> 3-Deoxy-D-manno-octulosonate 8-phosphate + Phosphate  (cytosol)
   Genes: kdsA

2. 3-deoxy-manno-octulosonate-8-phosphatase, EC 3.1.3.45
   H2O + 3-Deoxy-D-manno-octulosonate 8-phosphate -> 3-Deoxy-D-manno-2-octulosonate + Phosphate  (cytosol)

3. 3-deoxy-manno-octulosonate cytidylyltransferase, EC 2.7.7.38
   CTP + 3-Deoxy-D-manno-2-octulosonate -> CMP-3-deoxy-D-manno-octulosonate + Diphosphate  (cytosol)
   Genes: WP_017376318.1

4. 3-deoxy-D-manno-octulosonic acid transferase, EC 2.4.99.12
   CMP-3-deoxy-D-manno-octulosonate + 2,3,2'3'-Tetrakis(beta-hydroxymyristoyl)-D-glucosaminyl-1,6-beta-D-glucosamine 1,4'-bisphosphate -> CMP + H+ + KDO-lipid IV(A)  (cytosol)
   Genes: WP_017377932.1

5. 3-deoxy-D-manno-octulosonic acid transferase, EC 2.4.99.13
   CMP-3-deoxy-D-manno-octulosonate + KDO-lipid IV(A) -> CMP + H+ + KDO(2)-lipid IV(A)  (cytosol)
   Genes: WP_017377932.1

6. Endotoxin Synthesis (lauroyl transferase), EC 2.3.1.241
   Dodecanoyl-ACP (n-C12:0ACP) + KDO(2)-lipid IV(A) -> Acyl carrier protein + KDO(2)-lipid IV(A) with laurate  (cytosol)
   Genes: WP_017377308.1

7. UDP-N-acetylglucosamine acyltransferase, EC 2.3.1.129
   (R)-3-Hydroxytetradecanoyl-[acyl-carrier protein] + UDP-N-acetyl-D-glucosamine <-> Acyl carrier protein + UDP-3-O-(3-hydroxytetradecanoyl)-N-acetylglucosamine  (cytosol)
   Genes: WP_017376204.1 or (acpP and WP_017376204.1)

8. UDP-3-O-acetylglucosamine deacetylase, EC 3.5.1.108
   H2O + UDP-3-O-(3-hydroxytetradecanoyl)-N-acetylglucosamine -> Acetate + UDP-3-O-(3-hydroxytetradecanoyl)-D-glucosamine  (cytosol)
   Genes: lpxC

9. UDP-3-O-(3-hydroxymyristoyl)glucosamine acyltransferase, EC 2.3.1.191
   (R)-3-Hydroxytetradecanoyl-[acyl-carrier protein] + UDP-3-O-(3-hydroxytetradecanoyl)-D-glucosamine -> Acyl carrier protein + H+ + UDP-2,3-bis(3-hydroxytetradecanoyl)glucosamine  (cytosol)
   Genes: WP_017376206.1

10. Lipid A disaccaride synthase, EC 2.4.1.182
   2,3-Bis(3-hydroxytetradecanoyl)-beta-D-glucosaminyl 1-phosphate + UDP-2,3-bis(3-hydroxytetradecanoyl)glucosamine -> H+ + Lipid A Disaccharide + UDP  (cytosol)
   Genes: WP_027242907.1

11. Tetraacyldisaccharide 4'kinase, EC 2.7.1.130
   ATP + Lipid A Disaccharide -> ADP + H+ + 2,3,2'3'-Tetrakis(beta-hydroxymyristoyl)-D-glucosaminyl-1,6-beta-D-glucosamine 1,4'-bisphosphate  (cytosol)
   Genes: WP_017378515.1

12. UDP-sugar hydrolase, EC 3.6.1.54
   H2O + UDP-2,3-bis(3-hydroxytetradecanoyl)glucosamine -> 2 H+ + 2,3-Bis(3-hydroxytetradecanoyl)-beta-D-glucosaminyl 1-phosphate + UMP  (cytosol)
   Genes: WP_017376106.1

13. Endotoxin Synthesis (myristoyl transferase), EC 2.3.1.243
   KDO(2)-lipid IV(A) with laurate + Myristoyl-ACP (n-C14:0ACP) -> Acyl carrier protein + KDO(2)-lipid (A)  (cytosol)

14. Heptosyltransferase I (LPS core synthesis), EC 2.4
   ADP-L-glycero-D-manno-heptose + KDO(2)-lipid (A) -> ADP + H+ + Heptosyl-kdo2-lipidA  (cytosol)
   Genes: WP_017377934.1

15. Heptosyltransferase II (LPS core synthesis), EC 2
   ADP-L-glycero-D-manno-heptose + Heptosyl-kdo2-lipidA -> ADP + H+ + Heptosyl-heptosyl-kdo2-lipidA  (cytosol)
   Genes: WP_017377935.1

16. Glucosyltransferase (LPS core synthesis) (glucosyl-(1->4Hep1)-heptosyl-(1->3)-heptosyl-(1->5)-kdo2-lipidA)
   Heptosyl-heptosyl-kdo2-lipidA + UDPglucose -> H+ + UDP + Glucosyl-heptosyl-heptosyl-kdo2-lipidA  (cytosol)
   Genes: WP_087910662.1

17. Heptosyltransferase (LPS core synthesis) (heptosyl-(1->3Hep2)-glucosyl-(1->4Hep1)-heptosyl-(1->3)-heptosyl-(1->5)-kdo2-lipidA)
   ADP-L-glycero-D-manno-heptose + Glucosyl-heptosyl-heptosyl-kdo2-lipidA -> ADP + H+ + Heptosyl-glucosyl-heptosyl-heptosyl-kdo2-lipidA  (cytosol)

18. Geobacter metallireucens modelified lipid A transport via ABC system (periplasm)
   ATP [cytosol] + H2O [cytosol] + Heptosyl-glucosyl-heptosyl-heptosyl-kdo2-lipidA [cytosol] -> ADP [cytosol] + H+ [cytosol] + Phosphate [cytosol] + Heptosyl-glucosyl-heptosyl-heptosyl-kdo2-lipidA [periplasm]
   Genes: WP_017377314.1

19. 4-amino-4-deoxy-L-arabinotransferase (LPS lipid A modification, periplasmic face of membrane))
   Undecaprenyl phosphate-4-amino-4-deoxy-L-arabinose + Heptosyl-glucosyl-heptosyl-heptosyl-kdo2-lipidA -> Undecaprenyl phosphate + 4-Amino-4-deoxy-L-arabinose modified core oligosaccharide lipid A (G. metallireducens, variant 1)  (periplasm)
   Genes: WP_027243117.1

20. G. metallireducens core lipid A transport via ABC system (periplasm to extracellular)
   ATP [cytosol] + H2O [cytosol] + 4-Amino-4-deoxy-L-arabinose modified core oligosaccharide lipid A (G. metallireducens, variant 1) [periplasm] -> ADP [cytosol] + H+ [cytosol] + Phosphate [cytosol] + 4-Amino-4-deoxy-L-arabinose modified core oligosaccharide lipid A (G. metallireducens, variant 1) [extracellular space]

21. Undecaprenyl phosphate transport (cytoplasm to periplasm)
   Undecaprenyl phosphate [periplasm] -> Undecaprenyl phosphate [cytosol]

22. Galactosyltransferase LPS O antigen biosynthesis
   Undecaprenyl phosphate + UDPgalactose -> UMP + Undecaprenyl-diphosphate-galactose  (cytosol)

23. Rhamnosyl transferase LPS O antigen biosynthesis
   DTDP-L-rhamnose + Undecaprenyl-diphosphate-galactose -> DTDP + H+ + Undecaprenyl-diphosphate-galactose-rhamnose  (cytosol)

24. Mannosyl transferase LPS O antigen biosynthesis
   GDP-D-mannose + Undecaprenyl-diphosphate-galactose-rhamnose -> GDP + H+ + Undecaprenyl-diphosphate-galactose-rhamnose-mannose  (cytosol)

25. Abequosyl transferase LPS O antigen biosynthesis
   Undecaprenyl-diphosphate-galactose-rhamnose-mannose + CDP-abequose -> CDP + H+ + Undecaprenyl diphosphate galactose-rhamnose-mannose-abequose  (cytosol)

26. Undecaprenyl phosphate-L-Ara4FN transferase
   Undecaprenyl phosphate + Uridine 5''-diphospho-{beta}-4-deoxy-4-formamido-L-arabinose -> Undecaprenyl phosphate-4-amino-4-formyl-L-arabinose + UDP  (cytosol)
   Genes: WP_017376622.1

27. Undecaprenyl phosphate-L-Ara4FN formylase
   H2O + Undecaprenyl phosphate-4-amino-4-formyl-L-arabinose -> Formate + Undecaprenyl phosphate-4-amino-4-deoxy-L-arabinose  (cytosol)

28. Transport (cytoplasm to periplasm)
   Undecaprenyl phosphate-4-amino-4-deoxy-L-arabinose [cytosol] -> Undecaprenyl phosphate-4-amino-4-deoxy-L-arabinose [periplasm]

29. Lipid A transport via ABC system (periplasm)
   ATP [cytosol] + H2O [cytosol] + KDO(2)-lipid (A) [cytosol] -> ADP [cytosol] + H+ [cytosol] + Phosphate [cytosol] + KDO(2)-lipid (A) [periplasm]
   Genes: WP_017377314.1 or WP_017378516.1

30. Lipid A transport via ABC system (periplasm to extracellular)
   ATP [cytosol] + H2O [cytosol] + KDO(2)-lipid (A) [periplasm] -> ADP [cytosol] + H+ [cytosol] + Phosphate [cytosol] + KDO(2)-lipid (A) [extracellular space]

31. Endotoxin Synthesis (palmitoleoyl ACP)
   Cis-hexadec-9-enoyl-[acyl-carrier protein] (n-C16:1) + KDO(2)-lipid IV(A) -> Acyl carrier protein + KDO(2)-lipid IV(A) with palmitoleoyl  (cytosol)
   Genes: WP_017377308.1

32. Endotoxin Synthesis (myristoyl transferase)
   KDO(2)-lipid IV(A) with palmitoleoyl + Myristoyl-ACP (n-C14:0ACP) -> Acyl carrier protein + Cold adapted KDO(2)-lipid (A)  (cytosol)

33. Lipid (cold) A transport via ABC system (periplasm)
   ATP [cytosol] + H2O [cytosol] + Cold adapted KDO(2)-lipid (A) [cytosol] -> ADP [cytosol] + H+ [cytosol] + Phosphate [cytosol] + Cold adapted KDO(2)-lipid (A) [periplasm]
   Genes: WP_017378516.1

34. Cold lipid A transport via vector (periplasm to extracellular)
   Cold adapted KDO(2)-lipid (A) [periplasm] -> Cold adapted KDO(2)-lipid (A) [extracellular space]

35. Sedoheptulose 7-phosphate isomerase, EC 5.3.1.28
   Sedoheptulose 7-phosphate -> D-Glycero-D-manno-heptose 7-phosphate  (cytosol)
   Genes: WP_017378136.1 or WP_017378352.1

36. D-glycero-D-manno-heptose 7-phosphate kinase
   ATP + D-Glycero-D-manno-heptose 7-phosphate -> ADP + D-Glycero-D-manno-heptose 1,7-bisphosphate + H+  (cytosol)
   Genes: WP_017377343.1

37. D-glycero-D-manno-heptose 1,7-bisphosphate phosphatase
   D-Glycero-D-manno-heptose 1,7-bisphosphate + H2O -> D-Glycero-D-manno-heptose 1-phosphate + Phosphate  (cytosol)

38. D-glycero-D-manno-hepose 1-phosphate adenyltransferase, EC 2.7.7.70
   ATP + D-Glycero-D-manno-heptose 1-phosphate + H+ -> ADP-D-glycero-D-manno-heptose + Diphosphate  (cytosol)
   Genes: WP_017377343.1

39. ADP-D-glycero-D-manno-heptose epimerase, EC 5.1.3.20
   ADP-D-glycero-D-manno-heptose -> ADP-L-glycero-D-manno-heptose  (cytosol)
   Genes: WP_017376177.1 or WP_017377933.1

40. UDP-glucuronate C-4'' decarboxylase, EC 1.1.1.305
   NAD+ + UDP-D-glucuronate -> CO2 + NADH + UDP-4-keto-pyranose  (cytosol)
   Genes: WP_017376623.1

41. UDP-4''-ketopentose:UDP-4-amino-4-deoxy-L-arabinose aminotransferase, EC 2.6.1.87
   L-Glutamate + UDP-4-keto-pyranose <-> 2-Oxoglutarate + Uridine 5''-diphospho-{beta}-4-deoxy-4-amino-L-arabinose  (cytosol)
   Genes: WP_026063550.1 or WP_080963566.1

42. UDP-L-Ara4N formyltransferase, EC 2.1.2.13
   10-Formyltetrahydrofolate + Uridine 5''-diphospho-{beta}-4-deoxy-4-amino-L-arabinose -> H+ + 5,6,7,8-Tetrahydrofolate + Uridine 5''-diphospho-{beta}-4-deoxy-4-formamido-L-arabinose  (cytosol)
   Genes: WP_017376623.1

Genes: WP_017376177.1, WP_017377933.1, WP_017377308.1, WP_087910662.1, WP_017377314.1, WP_017377343.1, WP_017377934.1, WP_017377935.1, WP_017376318.1, kdsA, WP_027243117.1, WP_017378516.1, WP_027242907.1, WP_017377932.1, WP_017378136.1, WP_017378352.1, WP_017378515.1, WP_017376206.1, WP_017376204.1, acpP, WP_017376623.1, WP_026063550.1, WP_080963566.1, lpxC, WP_017376622.1, WP_017376106.1